Organism: Desulfuromusa kysingii. Proteins placed by automatic annotation (unreviewed entries).

Sub-pathway: (S)-tetrahydrodipicolinate from L-aspartate
Step 1 of 4: aspartate kinase (EC 2.7.2.4). Genes: SAMN05660420_00303 (A0A1H3VWS2)
  L-aspartate + ATP = 4-phospho-L-aspartate + ADP [RHEA:23776]
Step 2 of 4: aspartate-semialdehyde dehydrogenase (EC 1.2.1.11). Genes: asd (SAMN05660420_00314, A0A1H3VVR8), asd (SAMN05660420_00317, A0A1H3VVS4)
  L-aspartate 4-semialdehyde + phosphate + NADP(+) = 4-phospho-L-aspartate + NADPH + H(+) [RHEA:24284]
Step 3 of 4: 4-hydroxy-tetrahydrodipicolinate synthase (EC 4.3.3.7). Genes: dapA (SAMN05660420_00332, A0A1H3VWM3)
  L-aspartate 4-semialdehyde + pyruvate = (2S,4S)-4-hydroxy-2,3,4,5-tetrahydrodipicolinate + H2O + H(+) [RHEA:34171]
Step 4 of 4: 4-hydroxy-tetrahydrodipicolinate reductase (EC 1.17.1.8). Genes: dapB (SAMN05660420_00331, A0A1H3VWU5)
  (S)-2,3,4,5-tetrahydrodipicolinate + NADP(+) + H2O = (2S,4S)-4-hydroxy-2,3,4,5-tetrahydrodipicolinate + NADPH + H(+) [RHEA:35331]
  (S)-2,3,4,5-tetrahydrodipicolinate + NAD(+) + H2O = (2S,4S)-4-hydroxy-2,3,4,5-tetrahydrodipicolinate + NADH + H(+) [RHEA:35323]

Sub-pathway: LL-2,6-diaminopimelate from (S)-tetrahydrodipicolinate (aminotransferase route)
Step 1 of 1: LL-diaminopimelate aminotransferase (EC 2.6.1.83). Genes: SAMN05660420_00329 (A0A1H3VWK3)
  (2S,6S)-2,6-diaminopimelate + 2-oxoglutarate = (S)-2,3,4,5-tetrahydrodipicolinate + L-glutamate + H2O + H(+) [RHEA:23988]

Sub-pathway: DL-2,6-diaminopimelate from LL-2,6-diaminopimelate
Step 1 of 1: diaminopimelate epimerase (EC 5.1.1.7). Genes: dapF (SAMN05660420_01008, A0A1H3XMC2), dapF (SAMN05660420_02796, A0A1H4D2G6)
  (2S,6S)-2,6-diaminopimelate = meso-2,6-diaminopimelate [RHEA:15393]

Pathway: L-lysine biosynthesis via DAP pathway (amino-acid biosynthesis) in Desulfuromusa kysingii.
